Organism: Bifidobacterium avesanii. Proteins placed by automatic annotation (unreviewed entries).

Sub-pathway: L-glutamate 5-semialdehyde from L-glutamate
Step 1 of 2: glutamate 5-kinase (EC 2.7.2.11). Genes: proB (GFD22_08360, A0A7K3TIP8)
  L-glutamate + ATP = L-glutamyl 5-phosphate + ADP [RHEA:14877]
Step 2 of 2: glutamate-5-semialdehyde dehydrogenase (EC 1.2.1.41). Genes: proA (GFD22_00785, A0A7K3TFX1)
  L-glutamate 5-semialdehyde + phosphate + NADP(+) = L-glutamyl 5-phosphate + NADPH + H(+) [RHEA:19541]

Sub-pathway: L-proline from L-glutamate 5-semialdehyde
Step 1 of 1: pyrroline-5-carboxylate reductase (EC 1.5.1.2). Genes: proC (GFD22_05470, A0A7K3TIC0)
  L-proline + NAD(+) = (S)-1-pyrroline-5-carboxylate + NADH + 2 H(+) [RHEA:14105]
  L-proline + NADP(+) = (S)-1-pyrroline-5-carboxylate + NADPH + 2 H(+) [RHEA:14109]

Pathway: L-proline biosynthesis (amino-acid biosynthesis) in Bifidobacterium avesanii.
